A KEGG organism pathway
Organism: Malus domestica (apple) (Eukaryotes > Plants > Eudicots > Rose family)
Projected from a reference pathway through KEGG orthologs, so not all of it need apply to this organism.

Reaction sequence 1 (genes listed for only part of it):
1. 2-Oxoglutarate + Enzyme N6-(lipoyl)lysine => [Dihydrolipoyllysine-residue succinyltransferase] S-succinyldihydrolipoyllysine. 2-Oxoglutarate + Thiamin diphosphate <=> 3-Carboxy-1-hydroxypropyl-ThPP + CO2 (R00621, EC 1.2.4.2). Catalysed by 2-oxoglutarate dehydrogenase E1 component: 103406342, 103434412. Then: 3-Carboxy-1-hydroxypropyl-ThPP + Enzyme N6-(lipoyl)lysine <=> [Dihydrolipoyllysine-residue succinyltransferase] S-succinyldihydrolipoyllysine + Thiamin diphosphate (R03316, EC 1.2.4.2). Catalysed by 2-oxoglutarate dehydrogenase E1 component: 103406342, 103434412. Alternatively: 2-Oxoglutarate + Enzyme N6-(lipoyl)lysine <=> [Dihydrolipoyllysine-residue succinyltransferase] S-succinyldihydrolipoyllysine + CO2 (R01700, EC 1.2.4.2). Catalysed by 2-oxoglutarate dehydrogenase E1 component: 103406342, 103434412.
2. [Dihydrolipoyllysine-residue succinyltransferase] S-succinyldihydrolipoyllysine <=> Succinyl-CoA + Enzyme N6-(dihydrolipoyl)lysine. Succinyl-CoA + Enzyme N6-(dihydrolipoyl)lysine <=> CoA + [Dihydrolipoyllysine-residue succinyltransferase] S-succinyldihydrolipoyllysine (R02570, EC 2.3.1.61). Catalysed by 2-oxoglutarate dehydrogenase E2 component (dihydrolipoamide succinyltransferase): 103404831, 103407947, 114826950.
3. Enzyme N6-(dihydrolipoyl)lysine <=> Enzyme N6-(lipoyl)lysine. Enzyme N6-(dihydrolipoyl)lysine + NAD+ <=> Enzyme N6-(lipoyl)lysine + NADH + H+ (R07618, EC 1.8.1.4). Catalysed by dihydrolipoyl dehydrogenase: 103403556, 103423928, 103432166, 139190601.
4. Succinyl-CoA <=> Succinate. GTP + Succinate + CoA <=> GDP + Orthophosphate + Succinyl-CoA (R00432, EC 6.2.1.4). Catalysed by succinyl-CoA synthetase alpha subunit: 103438297, 103455699; succinyl-CoA synthetase beta subunit: 103428008, 103445597. Alternatively: ITP + Succinate + CoA <=> IDP + Orthophosphate + Succinyl-CoA (R00727, EC 6.2.1.4). Catalysed by succinyl-CoA synthetase alpha subunit: 103438297, 103455699; succinyl-CoA synthetase beta subunit: 103428008, 103445597.
5. Succinate <=> Fumarate. Quinone + Succinate <=> Hydroquinone + Fumarate (R02164, EC 1.3.5.1). Catalysed by succinate dehydrogenase (ubiquinone) cytochrome b560 subunit: 103449071; succinate dehydrogenase (ubiquinone) subunit 4: sdh4 (13630183).
6. Fumarate <=> (S)-Malate. Reaction R01082. No gene is listed for this step.
7. (S)-Malate <=> Oxaloacetate. (S)-Malate + NAD+ <=> Oxaloacetate + NADH + H+ (R00342, EC 1.1.1.37). Catalysed by malate dehydrogenase: 103405182, 103435358, 103453451, 114827711; malate dehydrogenase: 103405405, 103424543, 103431524, 103436249, 103437822, 103448751, 103455965.

Reaction sequence 2:
1. Oxaloacetate + Acetyl-CoA <=> Citrate. Citrate + CoA <=> Acetyl-CoA + H2O + Oxaloacetate (R00351, EC 2.3.3.1). Catalysed by citrate synthase: 103413538, 103417230, 103438350, 103443220.
2. Citrate <=> Isocitrate. Citrate <=> cis-Aconitate + H2O (R01325, EC 4.2.1.3). Catalysed by aconitate hydratase: 103401041, 103404815, 103442605, 103455909. Then: Isocitrate <=> cis-Aconitate + H2O (R01900, EC 4.2.1.3). Catalysed by aconitate hydratase: 103401041, 103404815, 103442605, 103455909. Alternatively: Citrate <=> Isocitrate (R01324, EC 4.2.1.3). Catalysed by aconitate hydratase: 103401041, 103404815, 103442605, 103455909.
3. Isocitrate => 2-Oxoglutarate. Isocitrate + NADP+ <=> Oxalosuccinate + NADPH + H+ (R01899, EC 1.1.1.42). Catalysed by isocitrate dehydrogenase: 103401603, 103426212, 103430150, 103432033, 103435343, 103442231, 103444241, 139188789, 139189309. Then: Oxalosuccinate <=> 2-Oxoglutarate + CO2 (R00268, EC 1.1.1.42). Catalysed by isocitrate dehydrogenase: 103401603, 103426212, 103430150, 103432033, 103435343, 103442231, 103444241, 139188789, 139189309. Alternatively: Isocitrate + NADP+ <=> 2-Oxoglutarate + CO2 + NADPH + H+ (R00267, EC 1.1.1.42). Catalysed by isocitrate dehydrogenase: 103401603, 103426212, 103430150, 103432033, 103435343, 103442231, 103444241, 139188789, 139189309. Alternatively: Isocitrate + NAD+ <=> 2-Oxoglutarate + CO2 + NADH + H+ (R00709, EC 1.1.1.41). Catalysed by isocitrate dehydrogenase (NAD+): 103429587, 103436194.

Reaction sequence 3:
1. Pyruvate + Thiamin diphosphate => 2-(alpha-Hydroxyethyl)thiamine diphosphate. Pyruvate + Thiamin diphosphate <=> 2-(alpha-Hydroxyethyl)thiamine diphosphate + CO2 (R00014, EC 1.2.4.1). Catalysed by pyruvate dehydrogenase E1 component subunit alpha: 103402966, 103439433, 103451907, 139194051; pyruvate dehydrogenase E1 component subunit beta: 103403207, 103408973, 103412454, 103452189.
2. 2-(alpha-Hydroxyethyl)thiamine diphosphate + Enzyme N6-(lipoyl)lysine <=> [Dihydrolipoyllysine-residue acetyltransferase] S-acetyldihydrolipoyllysine + Thiamin diphosphate (R03270, EC 1.2.4.1). Catalysed by pyruvate dehydrogenase E1 component subunit alpha: 103402966, 103439433, 103451907, 139194051; pyruvate dehydrogenase E1 component subunit beta: 103403207, 103408973, 103412454, 103452189.
3. [Dihydrolipoyllysine-residue acetyltransferase] S-acetyldihydrolipoyllysine <=> Acetyl-CoA + Enzyme N6-(dihydrolipoyl)lysine. Acetyl-CoA + Enzyme N6-(dihydrolipoyl)lysine <=> CoA + [Dihydrolipoyllysine-residue acetyltransferase] S-acetyldihydrolipoyllysine (R02569, EC 2.3.1.12). Catalysed by pyruvate dehydrogenase E2 component (dihydrolipoyllysine-residue acetyltransferase): 103401764, 103402711, 103415054, 103423752, 103439481, 103443887, 103444845, 114823994.
  Alternative to steps 1-3: Pyruvate => Acetyl-CoA. Pyruvate + CoA + NAD+ <=> Acetyl-CoA + CO2 + NADH + H+ (R00209, EC 1.2.1.104). Catalysed by pyruvate dehydrogenase E1 component subunit alpha: 103402966, 103439433, 103451907, 139194051; pyruvate dehydrogenase E1 component subunit beta: 103403207, 103408973, 103412454, 103452189; dihydrolipoyl dehydrogenase: 103403556, 103423928, 103432166, 139190601; pyruvate dehydrogenase E2 component (dihydrolipoyllysine-residue acetyltransferase): 103401764, 103402711, 103415054, 103423752, 103439481, 103443887, 103444845, 114823994.
4. Enzyme N6-(dihydrolipoyl)lysine <=> Enzyme N6-(lipoyl)lysine. Reaction R07618 (103403556, 103423928, 103432166, 139190601), as in step 3 of reaction sequence 1.

Further reactions:
  Acetyl-CoA + Oxaloacetate <=> Citrate. ATP + Citrate + CoA <=> ADP + Orthophosphate + Acetyl-CoA + Oxaloacetate (R00352, EC 2.3.3.8). Catalysed by ATP citrate (pro-S)-lyase: 103403033, 103416716, 103430749, 103451997, 103452636, 103452775.
  Oxaloacetate => Phosphoenolpyruvate. ATP + Oxaloacetate <=> ADP + Phosphoenolpyruvate + CO2 (R00341, EC 4.1.1.49). Catalysed by phosphoenolpyruvate carboxykinase (ATP): 103417932, 103421316.

This pathway is Citrate cycle (TCA cycle) - Malus domestica (apple).
KEGG pathway mdm00020
Class: Metabolism > Carbohydrate metabolism

Modules complete in this genome:
  Citrate cycle, first carbon oxidation, oxaloacetate => 2-oxoglutarate (M00010)
  Citrate cycle, second carbon oxidation, 2-oxoglutarate => oxaloacetate (M00011)
  Gluconeogenesis, oxaloacetate => fructose-6P (M00003)
  Pyruvate oxidation, pyruvate => acetyl-CoA (M00307)
